Organism: Sutterella wadsworthensis 2_1_59BFAA. Proteins placed by automatic annotation (unreviewed entries).

Sub-pathway: iminoaspartate from L-aspartate (dehydrogenase route)
Step 1 of 1: aspartate dehydrogenase (EC 1.4.1.21). Genes: nadX (HMPREF9465_02027, K1JFJ5)
  L-aspartate + NAD(+) + H2O = oxaloacetate + NH4(+) + NADH + H(+) [RHEA:11788]
  L-aspartate + NADP(+) + H2O = oxaloacetate + NH4(+) + NADPH + H(+) [RHEA:11784]

Sub-pathway: nicotinate D-ribonucleotide from nicotinate
Step 1 of 1: nicotinate phosphoribosyltransferase (EC 6.3.4.21). Genes: pncB (HMPREF9465_00275, K1KK68)
  5-phospho-alpha-D-ribose 1-diphosphate + nicotinate + ATP + H2O = nicotinate beta-D-ribonucleotide + ADP + phosphate + diphosphate [RHEA:36163]

Sub-pathway: deamido-NAD(+) from nicotinate D-ribonucleotide
Step 1 of 1: nicotinate-nucleotide adenylyltransferase (EC 2.7.7.18). Genes: nadD (HMPREF9465_00423, K1JZG2)
  nicotinate beta-D-ribonucleotide + ATP + H(+) = deamido-NAD(+) + diphosphate [RHEA:22860]

Sub-pathway: NAD(+) from deamido-NAD(+) (ammonia route)
Step 1 of 1: NAD(+) synthase (EC 6.3.1.5). Genes: HMPREF9465_02097 (K1JJF9)
  deamido-NAD(+) + NH4(+) + ATP = AMP + diphosphate + NAD(+) + H(+) [RHEA:21188]

Pathway: NAD(+) biosynthesis (cofactor biosynthesis) in Sutterella wadsworthensis 2_1_59BFAA.
